# Saccharococcus caldoxylosilyticus KH1-5

Carbohydrate-active enzymes of this genome, by CAZy family (locus or protein name [GenBank protein]).
Taxonomy ID: 81408
Lineage: cellular organisms; Bacteria; Bacillati; Bacillota; Bacilli; Caryophanales; Anoxybacillaceae; Parageobacillus
Glycoside Hydrolases (GH) in 46 proteins; GlycosylTransferases (GT) in 32 proteins; Polysaccharide Lyases (PL) in 4 proteins; Carbohydrate Esterases (CE) in 10 proteins; Carbohydrate-Binding Modules (CBM) in 17 proteins

GH1
  PcaKH15_25970 (BglH) [BDG36691.1]
  PcaKH15_35010 (BglC) [BDG37595.1]
  PcaKH15_19730 (Gmud_2) [BDG36067.1]
  PcaKH15_11980 (Gmud_1) [BDG35292.1]
GH2
  PcaKH15_23950 [BDG36489.1]
  PcaKH15_35300 [BDG37624.1]
GH3
  PcaKH15_35440 (XloA) [BDG37638.1]
  PcaKH15_13310 (NagZ) [BDG35425.1]
GH4
  PcaKH15_03050 (MalH) [BDG34399.1]
  PcaKH15_12040 (LicH) [BDG35298.1]
GH5+CBM27
  PcaKH15_01970 [BDG34291.1]
GH13
  PcaKH15_06490 [BDG34743.1]
  PcaKH15_05490 [BDG34643.1]
  PcaKH15_04930 (MalL) [BDG34587.1]
  PcaKH15_07840 (fragment) [BDG34878.1]
  PcaKH15_18280 (TreA) [BDG35922.1]
GH23
  PcaKH15_07240 (YjbJ) [BDG34818.1]
GH27
  PcaKH15_20050 [BDG36099.1]
GH32
  PcaKH15_36950 (SacA) [BDG37789.1]
GH36
  PcaKH15_24010 [BDG36495.1]
  PcaKH15_02010 [BDG34295.1]
GH38
  PcaKH15_13540 (MngB) [BDG35448.1]
GH42
  PcaKH15_23990 [BDG36493.1]
  PcaKH15_20500 (YesZ) [BDG36144.1]
GH43
  PcaKH15_20000 [BDG36094.1]
  PcaKH15_20040 (AbnA) [BDG36098.1]
GH51
  PcaKH15_19990 (Abf2) [BDG36093.1]
  PcaKH15_19970 (AbfA) [BDG36091.1]
GH73
  PcaKH15_34700 [BDG37564.1]
GH78
  PcaKH15_18560 (RamA) [BDG35950.1]
GH105
  PcaKH15_20540 (YesR) [BDG36148.1]
  PcaKH15_20570 [BDG36151.1]
  PcaKH15_20270 (YteR) [BDG36121.1]
GH113
  PcaKH15_02060 [BDG34300.1]
GH115
  PcaKH15_20530 [BDG36147.1]
GH127
  PcaKH15_19910 [BDG36085.1]
GH130
  PcaKH15_35340 [BDG37628.1]
GH170
  PcaKH15_21520 [BDG36246.1]
GH171
  PcaKH15_13320 (YbbC) [BDG35426.1]
GH176
  PcaKH15_07790 [BDG34873.1]
GHnc
  PcaKH15_15150 [BDG35609.1]
GT2
  PcaKH15_36900 (YwdF) [BDG37784.1]
  PcaKH15_34250 [BDG37519.1]
  PcaKH15_23170 (YkcC) [BDG36411.1]
  PcaKH15_34490 [BDG37543.1]
  PcaKH15_29220 [BDG37016.1]
  PcaKH15_34010 (Ykot_2) [BDG37495.1]
  PcaKH15_14700 (Ykot_1) [BDG35564.1]
GT4
  PcaKH15_34640 [BDG37558.1]
  PcaKH15_35590 [BDG37653.1]
  PcaKH15_35580 [BDG37652.1]
  PcaKH15_35630 [BDG37657.1]
  PcaKH15_34680 [BDG37562.1]
  PcaKH15_24380 [BDG36532.1]
  PcaKH15_18420 (CotsA) [BDG35936.1]
  PcaKH15_03280 [BDG34422.1]
GT5
  PcaKH15_31280 (GlgA) [BDG37222.1]
GT8
  PcaKH15_04200 (fragment) [BDG34514.1]
  PcaKH15_04240 [BDG34518.1]
GT26
  PcaKH15_34650 [BDG37559.1]
GT28
  PcaKH15_19710 (Ykon_2) [BDG36065.1]
  PcaKH15_02220 (Ykon_1) [BDG34316.1]
  PcaKH15_02190 (MurG) [BDG34313.1]
GT35
  PcaKH15_31270 [BDG37221.1]
GT51
  PcaKH15_24240 (PonA) [BDG36518.1]
  PcaKH15_36570 [BDG37751.1]
  PcaKH15_30520 [BDG37146.1]
  PcaKH15_15810 [BDG35675.1]
GT108
  PcaKH15_35290 [BDG37623.1]
GT119
  PcaKH15_09550 (SpovE) [BDG35049.1]
  PcaKH15_09130 (FtsW) [BDG35007.1]
  PcaKH15_07310 [BDG34825.1]
GTnc+GTnc
  PcaKH15_34240 [BDG37518.1]
PL1
  PcaKH15_20260 (fragment) [BDG36120.1]
  PcaKH15_20250 (fragment) [BDG36119.1]
PL11
  PcaKH15_20580 [BDG36152.1]
  PcaKH15_20390 [BDG36133.1]
CE4
  PcaKH15_16320 [BDG35726.1]
  PcaKH15_01450 (Cda1) [BDG34239.1]
  PcaKH15_04070 [BDG34501.1]
  PcaKH15_10960 (YlxY) [BDG35190.1]
  PcaKH15_02200 [BDG34314.1]
CE7
  PcaKH15_01990 (Axe1) [BDG34293.1]
CE9
  PcaKH15_25370 (NagA) [BDG36631.1]
CE12
  PcaKH15_20520 (fragment) [BDG36146.1]
  PcaKH15_20510 (fragment) [BDG36145.1]
CE14
  PcaKH15_24390 (YpjG) [BDG36533.1]
CBM34+GH13
  PcaKH15_06450 (NplT) [BDG34739.1]
CBM48+GH13
  PcaKH15_31310 (GlgB) [BDG37225.1]
CBM50
  PcaKH15_28380 [BDG36932.1]
  PcaKH15_25060 [BDG36600.1]
  PcaKH15_33080 [BDG37402.1]
  PcaKH15_21690 (YkuD) [BDG36263.1]
  PcaKH15_28840 [BDG36978.1]
  PcaKH15_11820 (YneA) [BDG35276.1]
  PcaKH15_11950 [BDG35289.1]
  PcaKH15_08360 [BDG34930.1]
  PcaKH15_16300 [BDG35724.1]
CBM50+CBM50+CBM50
  PcaKH15_11590 (LytE) [BDG35253.1]
CBM50+CBM50+CBM50+GH18
  PcaKH15_26610 (Yaah_2) [BDG36755.1]
CBM50+CBM50+GH18
  PcaKH15_00160 (Yaah_1) [BDG34110.1]
CBM68+CBM48+GH13
  PcaKH15_30740 (AmyX) [BDG37168.1]